Tricarboxylic acid cycle in Blastocystis hominis

Class: Carbohydrate metabolism. Proteins placed by automatic annotation (unreviewed entries).

Sub-pathway: succinate from succinyl-CoA (ligase route)
Step 1 of 1: succinate--CoA ligase (ADP-forming) (EC 6.2.1.5). Genes: GSBLH_T00000122001 (D8LV44), GSBLH_T00003412001 (D8M5V8), GSBLH_T00003987001 (D8M832), GSBLH_T00005000001 (D8MBF6)
  succinate + ATP + CoA = succinyl-CoA + ADP + phosphate [RHEA:17661]

Sub-pathway: fumarate from succinate (eukaryal route)
Step 1 of 1: succinate dehydrogenase (EC 1.3.5.1). Genes: GSBLH_T00000240001 (D8LVI7), GSBLH_T00000489001 (D8LWC1), GSBLH_T00001115001 (D8LX70), GSBLH_T00002394001 (D8M415), GSBLH_T00003258001 (D8M5N1), GSBLH_T00003801001 (D8M7G6), GSBLH_T00003920001 (D8M7W4), GSBLH_T00003962001 (D8M806)
  a quinone + succinate = fumarate + a quinol [RHEA:40523]
